679663.3 (emmamglass/ProbioticsAndWomensHealth): Transport
Organism: Corynebacterium canis
38 reactions.
The model file names no subsystems; reactions are grouped by the subsystem or pathway that their identifiers have in BiGG, VMH, KEGG or MetaCyc, so a group may be only a fragment of its pathway.

reaction | equation | compartment | EC | gene rule | PMID
Riboflavin permease | Riboflavin [extracellular] <=> Riboflavin [cytosol] | several | - | - | -
Nitrite Reductase | H+ [extracellular] + Nitrite [extracellular] + 3 methymenaquinol 7 [extracellular] <=> 3 methylmenaquinone 7 [cytosol] + 2 H2O [cytosol] + NH3 [cytosol] | several | 1.7.2.2 | - | -
Tetrathionate Reductase | Tetrathionate [extracellular] + methymenaquinol 7 [extracellular] <=> 2 H2S2O3 [cytosol] + methylmenaquinone 7 [cytosol] | several | - | - | -
Pyridoxine active transporter | Pyridoxol [extracellular] + H2O [cytosol] + ATP [cytosol] => ADP [cytosol] + Phosphate [cytosol] + H+ [cytosol] + Pyridoxol [cytosol] | several | - | - | -
Thiamine Transport Via Abc System | Thiamin [extracellular] + H2O [extracellular] + ATP [cytosol] => ADP [cytosol] + Phosphate [cytosol] + H+ [cytosol] + Thiamin [cytosol] | several | 7.6.2.p | - | -
Oxaloacetate Decarboxylase (na pump) | Oxaloacetate [extracellular] + H+ [extracellular] + 2 Na+ [extracellular] <=> CO2 [cytosol] + Pyruvate [cytosol] + 2 Na+ [cytosol] | several | - | - | -
Rxnbwi-115367.Ce | Co2+ [extracellular] + H2O [extracellular] + ATP [cytosol] <=> ADP [cytosol] + Phosphate [cytosol] + H+ [cytosol] + Co2+ [cytosol] | several | - | - | -
Cotransport of L-leucine and H+ | 2 L-Leucine [extracellular] + 2 H+ [extracellular] <=> 2 H+ [cytosol] + 2 L-Leucine [cytosol] | several | - | - | -
Light_rxn_1 | 2 NADPH [cytosol] + O2 [cytosol] + 14 H+ [cytosol] => 2 H2O [extracellular] + 2 NADP [cytosol] + 12 H+ [extracellular] | several | - | - | -
Monosaccharide-Transporting Atpase | Thyminose [extracellular] + H2O [extracellular] + ATP [cytosol] => ADP [cytosol] + Phosphate [cytosol] + H+ [cytosol] + Thyminose [cytosol] | several | 3.6.3.17 | - | -
Biotin ABC transporter | BIOT [extracellular] + H2O [extracellular] + ATP [cytosol] => ADP [cytosol] + Phosphate [cytosol] + H+ [cytosol] + BIOT [cytosol] | several | - | - | -
adenosine transport via diffusion (extracellular to periplasm) | Adenosine [extracellular] <=> Adenosine [cytosol] | several | - | - | -
Chloride/Proton Antiport | 2 Cl- [extracellular] + H+ [extracellular] <=> H+ [cytosol] + 2 Cl- [cytosol] | several | - | - | -
Nonpolar-Amino-Acid-Transporting Atpase | L-Proline [extracellular] + H2O [extracellular] + ATP [cytosol] => ADP [cytosol] + Phosphate [cytosol] + H+ [cytosol] + L-Proline [cytosol] | several | 3.6.3.22 | - | -
phosphate transport via ABC system (uptake, periplasm) | H2O [extracellular] + ATP [cytosol] + Phosphate [extracellular] => ADP [cytosol] + 2 Phosphate [cytosol] + H+ [cytosol] | several | 3.6.3.27, 3.A.1.7.-, 7.3.2.1 | - | -
Nonpolar-Amino-Acid-Transporting Atpase | L-Valine [extracellular] + H2O [extracellular] + ATP [cytosol] => ADP [cytosol] + Phosphate [cytosol] + H+ [cytosol] + L-Valine [cytosol] | several | 3.6.3.22 | - | -
Light_rxn_2 | 3 ADP [cytosol] + 3 Phosphate [extracellular] + 14 H+ [extracellular] <=> 3 H2O [cytosol] + 3 ATP [cytosol] + 11 H+ [cytosol] | several | - | - | -
ATP phosphohydrolase (polar-amino-acid-importing) | H2O [extracellular] + ATP [cytosol] + L-Tyrosine [extracellular] => ADP [cytosol] + Phosphate [cytosol] + H+ [cytosol] + L-Tyrosine [cytosol] | several | 3.6.3.21 | - | -
Cotransport of L-methionine and H+ | 2 L-Methionine [extracellular] + 2 H+ [extracellular] <=> 2 L-Methionine [cytosol] + 2 H+ [cytosol] | several | - | - | -
Mg2+-Importing Atpase | H2O [extracellular] + ATP [cytosol] + Mg [extracellular] => ADP [cytosol] + Phosphate [cytosol] + H+ [cytosol] + Mg [cytosol] | several | 3.6.3.2, 7.2.2.m | - | -
Abc-Type Manganese Permease Complex | Mn2+ [extracellular] + H2O [extracellular] + ATP [cytosol] <=> Mn2+ [cytosol] + ADP [cytosol] + Phosphate [cytosol] + H+ [cytosol] | several | 3.6.3.35, 3.A.1.15.-, 7.2.2.c | - | -
Cotransport of L-phenylalanine and H+ | 2 L-Phenylalanine [extracellular] + 2 H+ [extracellular] <=> 2 L-Phenylalanine [cytosol] + 2 H+ [cytosol] | several | - | - | -
Nonpolar-Amino-Acid-Transporting Atpase | H2O [extracellular] + ATP [cytosol] + L-Tryptophan [extracellular] => ADP [cytosol] + Phosphate [cytosol] + L-Tryptophan [cytosol] + H+ [cytosol] | several | 3.6.3.22 | - | -
calcium efflux  via ABC system | H2O [extracellular] + ATP [cytosol] + Ca2+ [extracellular] <=> ADP [cytosol] + Phosphate [cytosol] + Ca2+ [cytosol] + H+ [cytosol] | several | 3.6.3.-, 3.6.3.8, 7.2.2.h | - | -
TRANS-RXN-227.cm | Citrulline [extracellular] <=> Citrulline [cytosol] | several | - | - | -
Nicotinamide Transport | Nicotinamide [extracellular] <=> Nicotinamide [cytosol] | several | - | - | -
glucose 1-dehydrogenase (NADP) extracellular | NADP [cytosol] + D-Glucose [extracellular] <=> NADPH [cytosol] + H+ [cytosol] + Gluconolactone [cytosol] | several | - | - | -
Asparagine/Na+ symporter | L-Asparagine [extracellular] + Na+ [extracellular] <=> L-Asparagine [cytosol] + Na+ [cytosol] | several | - | - | -
Cotransport of L-histidine and H+ | 2 H+ [extracellular] + 2 L-Histidine [extracellular] <=> 2 H+ [cytosol] + 2 L-Histidine [cytosol] | several | - | - | -
Cotransport of L-cysteine and H+ | 2 H+ [extracellular] + 2 L-Cysteine [extracellular] <=> 2 H+ [cytosol] + 2 L-Cysteine [cytosol] | several | - | - | -
Aspartate-glutamate transporter | L-Glutamate [extracellular] + L-Aspartate [extracellular] <=> L-Glutamate [cytosol] + L-Aspartate [cytosol] | several | - | - | -
Cotransport of L-alanine and H+ | 2 L-Alanine [extracellular] + 2 H+ [extracellular] <=> 2 L-Alanine [cytosol] + 2 H+ [cytosol] | several | - | - | -
sodium independent glutamine/arginine exchange | L-Arginine [extracellular] + L-Glutamine [extracellular] <=> L-Arginine [cytosol] + L-Glutamine [cytosol] | several | - | - | -
L-Isoleucine Transport In Via Sodium Symport | L-Isoleucine [extracellular] + Na+ [extracellular] <=> L-Isoleucine [cytosol] + Na+ [cytosol] | several | - | - | -
Cotransport of L-serine and H+ | 2 L-Serine [extracellular] + 2 H+ [extracellular] <=> 2 L-Serine [cytosol] + 2 H+ [cytosol] | several | - | - | -
L-Lysine Transport Out Via Proton Antiport Reversible | L-Lysine [extracellular] + H+ [extracellular] <=> L-Lysine [cytosol] + H+ [cytosol] | several | - | - | -
Cotransport of L-glycine and H+ | 2 Glycine [extracellular] + 2 H+ [extracellular] <=> 2 Glycine [cytosol] + 2 H+ [cytosol] | several | - | - | -
L-threonine  via sodium symport (periplasm) | L-Threonine [extracellular] + Na+ [extracellular] <=> L-Threonine [cytosol] + Na+ [cytosol] | several | - | - | -